L-ascorbate biosynthesis via UDP-alpha-D-glucuronate pathway in Melopsittacus undulatus

Class: Cofactor biosynthesis. Proteins placed by automatic annotation (unreviewed entries).

Sub-pathway: L-ascorbate from UDP-alpha-D-glucuronate
Step 4 of 4: L-gulonolactone oxidase (EC 1.1.3.8). Genes: LOC101873235 (A0A8C6JKK0)
  L-gulono-1,4-lactone + O2 = L-ascorbate + H2O2 + H(+) [RHEA:32363]
